L-histidine degradation into L-glutamate in Halovenus aranensis

Class: Amino-acid degradation. Proteins placed by automatic annotation (unreviewed entries).

Sub-pathway: N-formimidoyl-L-glutamate from L-histidine
Step 1 of 3: histidine ammonia-lyase (EC 4.3.1.3). Genes: SAMN05216226_101357 (A0A1G8S9A8)
  L-histidine = trans-urocanate + NH4(+) [RHEA:21232]
Step 2 of 3: urocanate hydratase (EC 4.2.1.49). Genes: hutU (SAMN05216226_101353, A0A1G8S917)
  4-imidazolone-5-propanoate = trans-urocanate + H2O [RHEA:13101]
Step 3 of 3: imidazolonepropionase (EC 3.5.2.7). Genes: hutI (SAMN05216226_101356, A0A1G8S932)
  4-imidazolone-5-propanoate + H2O = N-formimidoyl-L-glutamate [RHEA:23660]
